Signalling family: NCAM signalling
Organism: Danio rerio
Source: CellChatDB

Ligand -> receptor pairs (+ joins subunits):
1. ncam1a -> fgfr1a (cell-cell contact; PMID 12791257)
2. ncam1a -> fgfr1bl (cell-cell contact; PMID 12791257)
3. ncam1a -> fgfr1b (cell-cell contact; PMID 12791257)
4. ncam1b -> fgfr1a (cell-cell contact; PMID 12791257)
5. ncam1b -> fgfr1bl (cell-cell contact; PMID 12791257)
6. ncam1b -> fgfr1b (cell-cell contact; PMID 12791257)
7. ncam1a -> ncam1a (cell-cell contact; KEGG: mmu04514)
8. ncam1a -> ncam1b (cell-cell contact; KEGG: mmu04514)
9. ncam1b -> ncam1a (cell-cell contact; KEGG: mmu04514)
10. ncam1b -> ncam1b (cell-cell contact; KEGG: mmu04514)
11. ncam1a -> ncam2 (cell-cell contact; KEGG: mmu04514)
12. ncam1a -> zgc:152904 (cell-cell contact; KEGG: mmu04514)
13. ncam1b -> ncam2 (cell-cell contact; KEGG: mmu04514)
14. ncam1b -> zgc:152904 (cell-cell contact; KEGG: mmu04514)
15. ncam1a -> l1cama (cell-cell contact; KEGG: mmu04514)
16. ncam1b -> l1cama (cell-cell contact; KEGG: mmu04514)
17. ncam2 -> l1cama (cell-cell contact; KEGG: mmu04514)
18. zgc:152904 -> l1cama (cell-cell contact; KEGG: mmu04514)

Ligand-side genes: ncam1a; ncam1b; ncam2; zgc:152904
Receptor genes: fgfr1a (Fibroblast growth factor receptor 1-A); fgfr1b; fgfr1bl; l1cama; ncam1a; ncam1b; ncam2; zgc:152904